# Phytohormone action > auxin > conjugation and degradation > indole-3-acetic acid carboxyl methyltransferase (MES17)

Organism: Quercus lobata
Source: MapMan bin assignment (PLAZA 5.0)

Genes assigned to this bin (1):
- MES17 (methyl esterase 17)

Identifier: 11.2.3.2
Parent bin: Phytohormone action > auxin > conjugation and degradation
